Organism: Klebsiella michiganensis KCTC 1686. Proteins placed by automatic annotation (unreviewed entries).

Sub-pathway: 2-amino-4-hydroxy-6-hydroxymethyl-7,8-dihydropteridine diphosphate from 7,8-dihydroneopterin triphosphate
Step 3 of 4: dihydroneopterin aldolase (EC 4.1.2.25); 7,8-dihydroneopterin epimerase (EC 5.1.99.8). Genes: folB (KOX_03070, A0A0H3H805)
  7,8-dihydroneopterin = 6-hydroxymethyl-7,8-dihydropterin + glycolaldehyde [RHEA:10540]
  7,8-dihydroneopterin = 7,8-dihydromonapterin [RHEA:45328]

Sub-pathway: 7,8-dihydrofolate from 2-amino-4-hydroxy-6-hydroxymethyl-7,8-dihydropteridine diphosphate and 4-aminobenzoate
Step 1 of 2: dihydropteroate synthase (EC 2.5.1.15). Genes: folP (KOX_03690, A0A0H3H4G3)
  (7,8-dihydropterin-6-yl)methyl diphosphate + 4-aminobenzoate = 7,8-dihydropteroate + diphosphate [RHEA:19949]
Step 2 of 2: tetrahydrofolate synthase (EC 6.3.2.17); dihydrofolate synthase (EC 6.3.2.12). Genes: KOX_26565 (A0A0H3HCY3)
  (6S)-5,6,7,8-tetrahydrofolyl-(gamma-L-Glu)(n) + L-glutamate + ATP = (6S)-5,6,7,8-tetrahydrofolyl-(gamma-L-Glu)(n+1) + ADP + phosphate + H(+) [RHEA:10580]
  7,8-dihydropteroate + L-glutamate + ATP = 7,8-dihydrofolate + ADP + phosphate + H(+) [RHEA:23584]
  10-formyltetrahydrofolyl-(gamma-L-Glu)(n) + L-glutamate + ATP = 10-formyltetrahydrofolyl-(gamma-L-Glu)(n+1) + ADP + phosphate + H(+) [RHEA:51904]
  (6R)-5,10-methylenetetrahydrofolyl-(gamma-L-Glu)(n) + L-glutamate + ATP = (6R)-5,10-methylenetetrahydrofolyl-(gamma-L-Glu)(n+1) + ADP + phosphate + H(+) [RHEA:51912]

Sub-pathway: 5,6,7,8-tetrahydrofolate from 7,8-dihydrofolate
Step 1 of 1: dihydrofolate reductase (EC 1.5.1.3). Genes: folA (KOX_10680, A0A0H3H8A4)
  (6S)-5,6,7,8-tetrahydrofolate + NADP(+) = 7,8-dihydrofolate + NADPH + H(+) [RHEA:15009]

Not placed at a step:
Other members. Genes: KOX_11220 (A0A0H3HC60)

Pathway: tetrahydrofolate biosynthesis (cofactor biosynthesis) in Klebsiella michiganensis KCTC 1686.
